Phosphonate and phosphinate metabolism - Spirosoma aureum
KEGG pathway spib00440
Organism: Spirosoma aureum (Prokaryotes > Bacteria > Bacteroidota > Spirosoma)
Genes are placed on KEGG's reference pathway by orthology. The organism may not use every step.
Class: Metabolism > Metabolism of other amino acids

Reactions:
- alpha-D-Ribose 1,2-cyclic phosphate 5-phosphate => D-Ribose 1,5-bisphosphate. alpha-D-Ribose 1,2-cyclic phosphate 5-phosphate + H2O <=> D-Ribose 1,5-bisphosphate (R10205, EC 3.1.4.55). Catalysed by phosphoribosyl 1,2-cyclic phosphate phosphodiesterase: G8759_12615.
- (2-Amino-1-hydroxyethyl)phosphonate => Glycine. (2-Amino-1-hydroxyethyl)phosphonate + Oxygen <=> Glycine + Orthophosphate (R10722, EC 1.13.11.78). Catalysed by 2-amino-1-hydroxyethylphosphonate dioxygenase (glycine-forming): G8759_17555.
- 2-Aminoethylphosphonate => 2-Acetamidoethylphosphonate. Acetyl-CoA + 2-Aminoethylphosphonate <=> 2-Acetamidoethylphosphonate + CoA (R11479, EC 2.3.1.280). Catalysed by (aminoalkyl)phosphonate N-acetyltransferase / [protein]-L-lysine N-acetyltransferase: G8759_08315.
